Organism: Pisum sativum
Source: MapMan bin assignment (PLAZA 5.0)

Genes assigned to this bin (1):
- Psat4g092040

MapMan bin: RNA processing > pre-mRNA splicing > U2-type-intron-specific major spliceosome > U1 small nuclear ribonucleoprotein particle (snRNP) > protein factor (U1-70K)
Identifier: 16.2.1.1.1
Parent bin: RNA processing > pre-mRNA splicing > U2-type-intron-specific major spliceosome > U1 small nuclear ribonucleoprotein particle (snRNP)
